FMN biosynthesis in Maribacter ulvicola

Class: Cofactor biosynthesis. Proteins placed by automatic annotation (unreviewed entries).

Sub-pathway: FMN from riboflavin (ATP route)
Step 1 of 1: riboflavin kinase (EC 2.7.1.26); FAD synthase (EC 2.7.7.2). Genes: SAMN05421797_101773 (A0A1N6Q770)
  riboflavin + ATP = FMN + ADP + H(+) [RHEA:14357]
  FMN + ATP + H(+) = FAD + diphosphate [RHEA:17237]
